AGORA2 Streptococcus danieliae NM51 B2 22: Pyrimidine catabolism
Organism: Streptococcus danieliae NM51 B2 22
11 reactions and 5 genes.

- dCMP + H2O + H+ ⇌ dUMP + Ammonium in the cytosol. DCMP Deaminase (EC 3.5.4.12), encoded by Streptococcus_danieliae_NM51_B2_22.RAST.CDS.596.
- dUMP + H2O → Deoxyuridine + phosphate in the cytosol. 5-Nucleotidase (dUMP) (EC 3.1.3.5, 3.1.3.89), encoded by Streptococcus_danieliae_NM51_B2_22.RAST.CDS.1068.
- dUTP + H2O → dUMP + H+ + Diphosphate in the cytosol. DUTP Diphosphatase (EC 3.6.1.-, 3.6.1.23, 3.6.1.9), encoded by Streptococcus_danieliae_NM51_B2_22.RAST.CDS.712.
- H2O + UMP → phosphate + Uridine in the cytosol. 5-Nucleotidase (UMP) (EC 3.1.3.5), encoded by Streptococcus_danieliae_NM51_B2_22.RAST.CDS.1068.
- phosphate + Uridine ⇌ alpha-D-Ribose 1-phosphate + uracil in the cytosol. Pyrimidine-Nucleoside Phosphorylase (Uracil) (EC 2.4.2.2, 2.4.2.3), encoded by Streptococcus_danieliae_NM51_B2_22.RAST.CDS.67.
- cytosine + alpha-D-Ribose 1-phosphate ⇌ Cytidine + phosphate in the cytosol. pyrimidine nucleoside phosphorylase cytosine (EC 2.4.2.2), encoded by Streptococcus_danieliae_NM51_B2_22.RAST.CDS.67.
- Cytidine + H2O + H+ → Ammonium + Uridine in the cytosol. Cytidine Deaminase (EC 3.5.4.5), encoded by Streptococcus_danieliae_NM51_B2_22.RAST.CDS.73.
- dCMP + H2O → Deoxycytidine + phosphate in the cytosol. 5-Nucleotidase (dCMP) (EC 3.1.3.5, 3.1.3.89), encoded by Streptococcus_danieliae_NM51_B2_22.RAST.CDS.1068.
- Deoxycytidine + H2O + H+ → Deoxyuridine + Ammonium in the cytosol. Deoxycytidine Deaminase (EC 3.5.4.5), encoded by Streptococcus_danieliae_NM51_B2_22.RAST.CDS.73.
- CMP + H2O → Cytidine + phosphate in the cytosol. 5-Nucleotidase (CMP) (EC 3.1.3.5, 3.1.3.91), encoded by Streptococcus_danieliae_NM51_B2_22.RAST.CDS.1068.
- dTMP + H2O → phosphate + Thymidine in the cytosol. 5-Nucleotidase (dTMP) (EC 3.1.3.35, 3.1.3.5, 3.1.3.89), encoded by Streptococcus_danieliae_NM51_B2_22.RAST.CDS.1068.

Genes: Streptococcus_danieliae_NM51_B2_22.RAST.CDS.73, Streptococcus_danieliae_NM51_B2_22.RAST.CDS.596, Streptococcus_danieliae_NM51_B2_22.RAST.CDS.712, Streptococcus_danieliae_NM51_B2_22.RAST.CDS.1068, Streptococcus_danieliae_NM51_B2_22.RAST.CDS.67